MapMan bin: Cytoskeleton organisation > actin and tubulin folding > Prefoldin co-chaperone complex > component PFD5
Species: Sequoiadendron giganteum
Database: MapMan bin assignment (PLAZA 5.0)
Identifier: 20.3.2.5
Parent bin: Cytoskeleton organisation > actin and tubulin folding > Prefoldin co-chaperone complex

Genes assigned to this bin (2):
- SEGI_18337
- SEGI_37490
